Organism: Desulfobacter BMAN-1, genome GCA_028768525.1 (Thermodesulfobacteriota); 1 of 7 orthologous groups of one pathway present.

- DotG, Type IVB secretion/DNA transfer system protein DotG/IcmE, contains pentapeptide repeats (COG1357): HUN04_01650 (WDP88513.1, 349 aa), HUN04_01670 (WDP88517.1, 194 aa), HUN04_02060 (WDP88589.1, 1291 aa), HUN04_04435 (WDP89019.1, 420 aa), HUN04_14440 (WDP90823.1, 1282 aa), HUN04_22400 (WDP92322.1, 915 aa)
Not found in this genome: DotC (COG6034), DotD (COG6035), DotE (COG6036), DotF (COG6037), DotH (COG6038), DotN (COG6039)

Pathway or system: Type IVB secretion/DNA transfer system.
